Pathway: Nucleotide excision repair - Daucus carota (carrot)
KEGG pathway dcr03420
Organism: Daucus carota (carrot) (Eukaryotes > Plants > Eudicots > Parsley family)
Genes are placed on KEGG's reference pathway by orthology. The organism may not use every step.
Class: Genetic Information Processing > Replication and repair

[Genes]
  108227454: DNA polymerase I A, chloroplastic/mitochondrial [K02335; EC 2.7.7.7]
  108193846: uncharacterized protein LOC108193846 [K03868; EC 2.3.2.32]
  108211059: RING-box protein 1a-like [K03868; EC 2.3.2.32]
  108219676: RING-box protein 1a [K03868; EC 2.3.2.32]
  108224330: RING-box protein 1a [K03868; EC 2.3.2.32]
  108208987: cullin-4 [K10609]
  108199412: DNA damage-binding protein 1 [K10610]
  108209042: protein DAMAGED DNA-BINDING 2 [K10140]
  108205244: DNA repair protein RAD4 [K10838]
  108193997: ubiquitin receptor RAD23b [K10839]
  108196725: ubiquitin receptor RAD23d isoform X1 [K10839]
  108199794: ubiquitin receptor RAD23d [K10839]
  108221999: ubiquitin receptor RAD23b [K10839]
  108223792: ubiquitin receptor RAD23d [K10839]
  108227390: ubiquitin receptor RAD23d-like isoform X1 [K10839]
  108219353: WD repeat-containing protein ATCSA-1 isoform X1 [K10570]
  108222707: protein CHROMATIN REMODELING 8 isoform X1 [K10841]
  108210120: UV-stimulated scaffold protein [K23720]
  108222754: DNA-directed RNA polymerase II subunit RPB1 [K03006; EC 2.7.7.6]
  108204225: DNA-directed RNA polymerase II subunit RPB2 [K03010; EC 2.7.7.6]
  108215338: DNA-directed RNA polymerases II, IV and V subunit 3 [K03011]
  108225767: DNA-directed RNA polymerases II, IV and V subunit 3 [K03011]
  108202609: DNA-directed RNA polymerases IV and V subunit 4-like [K03012]
  108216121: DNA-directed RNA polymerase II subunit 4 [K03012]
  108220612: DNA-directed RNA polymerases IV and V subunit 4 isoform X1 [K03012]
  108198821: DNA-directed RNA polymerase V subunit 5A [K03013]
  108198919: DNA-directed RNA polymerases II and IV subunit 5A [K03013]
  108198988: DNA-directed RNA polymerases II and IV subunit 5A [K03013]
  108213061: DNA-directed RNA polymerases II and IV subunit 5A [K03013]
  108227476: DNA-directed RNA polymerase V subunit 5A [K03013]
  108214125: DNA-directed RNA polymerases II, IV and V subunit 6A-like [K03014]
  108220421: DNA-directed RNA polymerases II, IV and V subunit 6A [K03014]
  108206166: DNA-directed RNA polymerase II subunit RPB7 [K03015]
  108198732: DNA-directed RNA polymerases II and V subunit 8A isoform X1 [K03016]
  108215206: DNA-directed RNA polymerases II, IV and V subunit 8B isoform X1 [K03016]
  108217706: DNA-directed RNA polymerases II and V subunit 8A [K03016]
  108219510: DNA-directed RNA polymerases II and V subunit 8A isoform X1 [K03016]
  108195390: DNA-directed RNA polymerases II, IV and V subunit 9B [K03017]
  108197529: DNA-directed RNA polymerases II, IV and V subunit 9B [K03017]
  108220874: DNA-directed RNA polymerase subunit 10-like protein [K03007]
  108219700: DNA-directed RNA polymerases II, IV and V subunit 12 [K03009]
  108226459: DNA-directed RNA polymerases II, IV and V subunit 12 [K03009]
  108207893: DNA-directed RNA polymerases II, IV and V subunit 11 [K03008]
  108225164: DNA-directed RNA polymerases II, IV and V subunit 11 [K03008]
  108214692: cyclin-dependent kinase D-3 [K02202; EC 2.7.11.22, 2.7.11.23]
  108216706: uncharacterized protein LOC108216706 [K10842]
  108225463: uncharacterized protein LOC108225463 [K10842]
  108204678: cyclin-H1-1 [K06634]
  108209367: general transcription and DNA repair factor IIH helicase subunit XPB1 [K10843; EC 5.6.2.4]
  108204483: general transcription and DNA repair factor IIH helicase subunit XPD [K10844; EC 5.6.2.3]
  108194072: general transcription and DNA repair factor IIH subunit TFB5 [K10845]
  108213852: general transcription and DNA repair factor IIH subunit TFB5-like [K10845]
  108223031: general transcription and DNA repair factor IIH subunit TFB1-1 isoform X2 [K03141]
  108218907: general transcription factor IIH subunit 2 [K03142]
  108221903: general transcription and DNA repair factor IIH subunit TFB4 [K03143]
  108199997: general transcription and DNA repair factor IIH subunit TFB2 isoform X1 [K03144]
  108214567: DNA repair protein UVH3 [K10846]
  108199708: replication protein
  108205410: replication protein
  108211604: replication protein
  108194489: replication protein
  108225482: replication protein
  108213272: replication protein [K10740]
  108204919: DNA repair endonuclease UVH1 [K10848; EC 3.1.-.-]
  108200801: DNA excision repair protein ERCC-1 [K10849]
  108196070: DNA polymerase delta catalytic subunit isoform X2 [K02327; EC 2.7.7.7]
  108205312: DNA polymerase delta catalytic subunit [K02327; EC 2.7.7.7]
  108220458: DNA polymerase delta small subunit [K02328]
  108215851: uncharacterized protein LOC108215851 [K03504]
  108213180: uncharacterized protein LOC108213180 [K03505]
  108215229: DNA polymerase epsilon catalytic subunit [K02324; EC 2.7.7.7]
  108225327: DNA polymerase epsilon subunit
  135147349: DNA polymerase epsilon subunit B-like isoform X1 [K02325; EC 2.7.7.7]
  108206979: DNA polymerase II subunit B4 [K02326; EC 2.7.7.7]
  108211703: DNA polymerase II subunit B4 [K02326; EC 2.7.7.7]
  108206441: proliferating cell nuclear antigen [K04802]
  108211889: proliferating cell nuclear antigen large form [K04802]
  108223107: replication factor [K10754]
